# Porphyrin metabolism - Acididesulfobacillus acetoxydans
KEGG pathway aacx00860
Organism: Acididesulfobacillus acetoxydans (Prokaryotes > Bacteria > Clostridia > Acididesulfobacillus)
Derived from the reference map by orthology, which does not show that the pathway is active here.
Class: Metabolism > Metabolism of cofactors and vitamins

[Heme biosynthesis, archaea, siroheme => heme (module M00847, complete in this genome)]
Step 1: Siroheme => 12,18-Didecarboxysiroheme. Siroheme <=> 12,18-Didecarboxysiroheme + 2 CO2 (R12000, EC 4.1.1.111). Catalysed by siroheme decarboxylase: DEACI_2422.
Step 2: 12,18-Didecarboxysiroheme <=> Fe-coproporphyrin III (R12001). Catalysed by Fe-coproporphyrin III synthase: DEACI_2419.
Step 3: Fe-coproporphyrin III => Heme. Fe-coproporphyrin III + 2 S-Adenosyl-L-methionine <=> Heme + 2 CO2 + 2 5'-Deoxyadenosine + 2 L-Methionine (R12002, EC 1.3.98.6). Catalysed by AdoMet-dependent heme synthase: DEACI_2421.

[Cobalamin biosynthesis, anaerobic, uroporphyrinogen III => sirohydrochlorin => cobyrinate a,c-diamide (module M00924, partly present)]
Step 1: Uroporphyrinogen III => Precorrin 2. 2 S-Adenosyl-L-methionine + Uroporphyrinogen III <=> 2 S-Adenosyl-L-homocysteine + Precorrin 2 (R03194, EC 2.1.1.107). Catalysed by uroporphyrinogen III methyltransferase / synthase: DEACI_2418.
Step 2: Precorrin 2 => Sirohydrochlorin. Precorrin 2 + NAD+ <=> Sirohydrochlorin + NADH + H+ (R03947, EC 1.3.1.76). Catalysed by precorrin-2 dehydrogenase: DEACI_2415.
Step 3: Sirohydrochlorin => Cobalt-sirohydrochlorin. Reaction R05807. No gene is listed for this step.
Step 4: Cobalt-sirohydrochlorin => Cobalt-factor III. Cobalt-sirohydrochlorin + S-Adenosyl-L-methionine <=> Cobalt-factor III + S-Adenosyl-L-homocysteine (R05808, EC 2.1.1.151). Catalysed by precorrin-2/cobalt-factor-2 C20-methyltransferase: DEACI_2574.
Step 5: Cobalt-factor III => Cobalt-precorrin 4. S-Adenosyl-L-methionine + Cobalt-factor III + Reduced acceptor <=> S-Adenosyl-L-homocysteine + Cobalt-precorrin 4 + Acceptor (R11580, EC 2.1.1.272). Catalysed by precorrin-3B C17-methyltransferase / cobalt-factor III methyltransferase: DEACI_2577.
Step 6: Cobalt-precorrin 4 => Cobalt-precorrin 5A. Cobalt-precorrin 4 + S-Adenosyl-L-methionine <=> Cobalt-precorrin 5A + S-Adenosyl-L-homocysteine (R05810, EC 2.1.1.271). Catalysed by precorrin-4/cobalt-precorrin-4 C11-methyltransferase: DEACI_2575.
Step 7: Cobalt-precorrin 5A => Cobalt-precorrin 5B. Cobalt-precorrin 5A + H2O <=> Cobalt-precorrin 5B + Acetaldehyde (R07772, EC 3.7.1.12). Catalysed by cobalt-precorrin 5A hydrolase: DEACI_2576.
Step 8: Cobalt-precorrin 5B => Cobalt-precorrin 6. Cobalt-precorrin 5B + S-Adenosyl-L-methionine <=> Cobalt-precorrin 6 + S-Adenosyl-L-homocysteine (R07773, EC 2.1.1.195). Catalysed by cobalt-precorrin-5B (C1)-methyltransferase: DEACI_2572.
Step 9: Cobalt-precorrin 6 => Cobalt-dihydro-precorrin 6. Cobalt-precorrin 6 + NADH + H+ <=> Cobalt-dihydro-precorrin 6 + NAD+ (R05812, EC 1.3.1.106). Catalysed by precorrin-6A/cobalt-precorrin-6A reductase: DEACI_1646, DEACI_2578.
Step 10: Cobalt-dihydro-precorrin 6 => Cobalt-precorrin 7. Cobalt-dihydro-precorrin 6 + S-Adenosyl-L-methionine <=> Cobalt-precorrin 7 + S-Adenosyl-L-homocysteine + CO2 (R07774, EC 2.1.1.196). Catalysed by precorrin-6B C5,15-methyltransferase / cobalt-precorrin-6B C5,C15-methyltransferase: DEACI_2573.
Step 11: Cobalt-precorrin 7 => Cobalt-precorrin 8. Cobalt-precorrin 7 + S-Adenosyl-L-methionine <=> Cobalt-precorrin 8 + S-Adenosyl-L-homocysteine (R07775, EC 2.1.1.289). Catalysed by precorrin-6B C5,15-methyltransferase / cobalt-precorrin-6B C5,C15-methyltransferase: DEACI_2573.
Step 12: Cobalt-precorrin 8 => Cobyrinate. Reaction R05814. No gene is listed for this step.
Step 13: Cobyrinate => Cob(II)yrinate a,c diamide. Cobyrinate + 2 L-Glutamine + 2 ATP + 2 H2O <=> Cob(II)yrinate a,c diamide + 2 L-Glutamate + 2 ADP + 2 Orthophosphate (R05815, EC 6.3.5.11). Catalysed by cobyrinic acid a,c-diamide synthase: DEACI_2582, DEACI_0678.

[Cobalamin biosynthesis, cobyrinate a,c-diamide => cobalamin (module M00122, partly present)]
Step 1: Cob(II)yrinate a,c diamide => Adenosyl cobyrinate a,c diamide. 2 ATP + 2 Cob(II)yrinate a,c diamide + [Reduced NADPH---hemoprotein reductase] <=> 2 Triphosphate + 2 Adenosyl cobyrinate a,c diamide + [Oxidized NADPH---hemoprotein reductase] (R12184, EC 2.5.1.17). Catalysed by cob(I)alamin adenosyltransferase: DEACI_1896, DEACI_1920, DEACI_2583.
Step 2: Adenosyl cobyrinate a,c diamide => Adenosyl cobyrinate hexaamide. Adenosyl cobyrinate a,c diamide + 4 L-Glutamine + 4 ATP + 4 H2O <=> Adenosyl cobyrinate hexaamide + 4 L-Glutamate + 4 Orthophosphate + 4 ADP (R05225, EC 6.3.5.10). Catalysed by adenosylcobyric acid synthase: DEACI_2580.
Step 3: Adenosyl cobyrinate hexaamide => Adenosyl cobinamide. ATP + Adenosyl cobyrinate hexaamide + (R)-1-Aminopropan-2-ol <=> ADP + Orthophosphate + Adenosyl cobinamide (R07302, EC 6.3.1.10). Catalysed by adenosylcobinamide-phosphate synthase: DEACI_2581.
Step 4: Adenosyl cobinamide => Adenosyl cobinamide phosphate. Adenosyl cobinamide + ATP <=> Adenosyl cobinamide phosphate + ADP (R05221, EC 2.7.1.156). Catalysed by adenosylcobinamide kinase / adenosylcobinamide-phosphate guanylyltransferase: DEACI_2454. Alternatively: Adenosyl cobinamide + GTP <=> Adenosyl cobinamide phosphate + GDP (R06558, EC 2.7.1.156). Catalysed by adenosylcobinamide kinase / adenosylcobinamide-phosphate guanylyltransferase: DEACI_2454.
Alternative to steps 3-4: Adenosyl cobyrinate hexaamide => Adenosyl cobinamide phosphate. Adenosyl cobyrinate hexaamide + D-1-Aminopropan-2-ol O-phosphate + ATP <=> Adenosyl cobinamide phosphate + ADP + Orthophosphate (R06529, EC 6.3.1.10). Catalysed by adenosylcobinamide-phosphate synthase: DEACI_2581.
Step 5: Adenosyl cobinamide phosphate => Adenosine-GDP-cobinamide. Adenosyl cobinamide phosphate + GTP <=> Adenosine-GDP-cobinamide + Diphosphate (R05222, EC 2.7.7.62). Catalysed by adenosylcobinamide kinase / adenosylcobinamide-phosphate guanylyltransferase: DEACI_2454.
Step 6: New starting compound: Dimethylbenzimidazole => N1-(5-Phospho-alpha-D-ribosyl)-5,6-dimethylbenzimidazole. Nicotinate D-ribonucleotide + Dimethylbenzimidazole <=> Nicotinate + N1-(5-Phospho-alpha-D-ribosyl)-5,6-dimethylbenzimidazole + H+ (R04148, EC 2.4.2.21). Catalysed by nicotinate-nucleotide--dimethylbenzimidazole phosphoribosyltransferase: DEACI_2455.
Step 7: N1-(5-Phospho-alpha-D-ribosyl)-5,6-dimethylbenzimidazole => alpha-Ribazole. Reaction R04594. No gene is listed for this step.
Step 8: Adenosine-GDP-cobinamide + alpha-Ribazole => Cobamide coenzyme. Cobamide coenzyme + GMP <=> Adenosine-GDP-cobinamide + alpha-Ribazole (R05223, EC 2.7.8.26). Catalysed by adenosylcobinamide-GDP ribazoletransferase: DEACI_2453.

[Cobalamin biosynthesis, aerobic, uroporphyrinogen III => precorrin 2 => cobyrinate a,c-diamide (module M00925, partly present)]
Step 1: Uroporphyrinogen III => Precorrin 2. Reaction R03194 (DEACI_2418), as in step 1 of module M00924.
Step 2: Precorrin 2 => Precorrin 3A. S-Adenosyl-L-methionine + Precorrin 2 <=> S-Adenosyl-L-homocysteine + Precorrin 3A + H+ (R03948, EC 2.1.1.130). Catalysed by precorrin-2/cobalt-factor-2 C20-methyltransferase: DEACI_2574.
Step 3: Precorrin 3A => Precorrin 3B. Reaction R05217. No gene is listed for this step.
Step 4: Precorrin 3B => Precorrin 4. S-Adenosyl-L-methionine + Precorrin 3B <=> S-Adenosyl-L-homocysteine + Precorrin 4 (R05180, EC 2.1.1.131). Catalysed by precorrin-3B C17-methyltransferase / cobalt-factor III methyltransferase: DEACI_2577.
Step 5: Precorrin 4 => Precorrin 5. S-Adenosyl-L-methionine + Precorrin 4 <=> S-Adenosyl-L-homocysteine + Precorrin 5 (R05181, EC 2.1.1.133). Catalysed by precorrin-4/cobalt-precorrin-4 C11-methyltransferase: DEACI_2575.
Step 6: Precorrin 5 => Precorrin 6X. Reaction R05219. No gene is listed for this step.
Step 7: Precorrin 6X => Precorrin 6Y. Precorrin 6Y + NADP+ <=> Precorrin 6X + NADPH + H+ (R05150, EC 1.3.1.54). Catalysed by precorrin-6A/cobalt-precorrin-6A reductase: DEACI_1646, DEACI_2578.
Step 8: Precorrin 6Y => Precorrin 8X. 2 S-Adenosyl-L-methionine + Precorrin 6Y <=> 2 S-Adenosyl-L-homocysteine + Precorrin 8X + CO2 (R05149, EC 2.1.1.132). Catalysed by precorrin-6B C5,15-methyltransferase / cobalt-precorrin-6B C5,C15-methyltransferase: DEACI_2573.
Step 9: Precorrin 8X => Hydrogenobyrinate. Reaction R05177. No gene is listed for this step.
Step 10: Hydrogenobyrinate => Hydrogenobyrinate a,c diamide. Hydrogenobyrinate + 2 L-Glutamine + 2 ATP + 2 H2O <=> Hydrogenobyrinate a,c diamide + 2 Orthophosphate + 2 L-Glutamate + 2 ADP (R05224, EC 6.3.5.9). Catalysed by cobyrinic acid a,c-diamide synthase: DEACI_2582, DEACI_0678.
Step 11: Hydrogenobyrinate a,c diamide => Cob(II)yrinate a,c diamide. Hydrogenobyrinate a,c diamide + Cobalt ion + ATP + H2O <=> Cob(II)yrinate a,c diamide + Orthophosphate + ADP + H+ (R05227, EC 6.6.1.2). Catalysed by cobaltochelatase CobN: DEACI_4052.

[Heme biosynthesis, plants and bacteria, glutamate => heme (module M00121, partly present)]
Step 1: L-Glutamate => L-Glutamyl-tRNA(Glu). tRNA(Glu) + L-Glutamate + ATP <=> L-Glutamyl-tRNA(Glu) + Diphosphate + AMP (R05578, EC 6.1.1.17). Catalysed by glutamyl-tRNA synthetase: DEACI_2384, DEACI_2509.
Step 2: L-Glutamyl-tRNA(Glu) => (S)-4-Amino-5-oxopentanoate. L-Glutamyl-tRNA(Glu) + NADPH + H+ <=> (S)-4-Amino-5-oxopentanoate + tRNA(Glu) + NADP+ (R04109, EC 1.2.1.70). Catalysed by glutamyl-tRNA reductase: DEACI_2416.
Step 3: (S)-4-Amino-5-oxopentanoate => 5-Aminolevulinate. 5-Aminolevulinate <=> (S)-4-Amino-5-oxopentanoate (R02272, EC 5.4.3.8). Catalysed by glutamate-1-semialdehyde 2,1-aminomutase: DEACI_2423.
Step 4: 5-Aminolevulinate => Porphobilinogen. 2 5-Aminolevulinate <=> Porphobilinogen + 2 H2O (R00036, EC 4.2.1.24). Catalysed by porphobilinogen synthase: DEACI_2420.
Step 5: Porphobilinogen => Hydroxymethylbilane. 4 Porphobilinogen + H2O <=> Hydroxymethylbilane + 4 Ammonia (R00084, EC 2.5.1.61). Catalysed by hydroxymethylbilane synthase: DEACI_2417.
Step 6: Hydroxymethylbilane => Uroporphyrinogen III. Hydroxymethylbilane <=> Uroporphyrinogen III + H2O (R03165, EC 4.2.1.75). Catalysed by uroporphyrinogen III methyltransferase / synthase: DEACI_2418.
Step 7: Uroporphyrinogen III => Coproporphyrinogen III. Uroporphyrinogen III <=> Coproporphyrinogen III + 4 CO2 (R03197, EC 4.1.1.37). Catalysed by uroporphyrinogen decarboxylase: DEACI_1671, DEACI_1975, DEACI_3107, DEACI_0708, DEACI_1434.
Step 8: Coproporphyrinogen III => Protoporphyrinogen IX. Reaction R03220 or R06895. No gene is listed for this step.
Step 9: Protoporphyrinogen IX => Protoporphyrin. Reaction R03222 or R09489 or R12605. No gene is listed for this step.
Step 10: Protoporphyrin => Heme. Reaction R00310. No gene is listed for this step.

[Further reactions]
Cob(I)yrinate a,c diamide => Adenosyl cobyrinate a,c diamide. Cob(I)yrinate a,c diamide + ATP <=> Adenosyl cobyrinate a,c diamide + Triphosphate (R05220, EC 2.5.1.17). Catalysed by cob(I)alamin adenosyltransferase: DEACI_1896, DEACI_1920, DEACI_2583.
Uroporphyrinogen I => Coproporphyrinogen I. Uroporphyrinogen I <=> Coproporphyrinogen I + 4 CO2 (R04972, EC 4.1.1.37). Catalysed by uroporphyrinogen decarboxylase: DEACI_1671, DEACI_1975, DEACI_3107, DEACI_0708, DEACI_1434.
Protoporphyrin => Magnesium protoporphyrin. ATP + Protoporphyrin + Magnesium cation + H2O <=> ADP + Orthophosphate + Magnesium protoporphyrin + 2 H+ (R03877, EC 6.6.1.1). Catalysed by magnesium chelatase subunit D: DEACI_4048; magnesium chelatase subunit I: DEACI_4049.
Cob(I)alamin => Cobamide coenzyme. ATP + Cob(I)alamin <=> Triphosphate + Cobamide coenzyme (R01492, EC 2.5.1.17). Catalysed by cob(I)alamin adenosyltransferase: DEACI_1896, DEACI_1920, DEACI_2583.
L-Threonine => L-Threonine O-3-phosphate. L-Threonine + ATP <=> L-Threonine O-3-phosphate + ADP (R06531, EC 2.7.1.177). Catalysed by L-threonine kinase: DEACI_2584.
L-Threonine O-3-phosphate => D-1-Aminopropan-2-ol O-phosphate. L-Threonine O-3-phosphate <=> D-1-Aminopropan-2-ol O-phosphate + CO2 (R06530, EC 4.1.1.81). Catalysed by threonine-phosphate decarboxylase: DEACI_2585.
Cobinamide => Adenosyl cobinamide. ATP + Cobinamide <=> Triphosphate + Adenosyl cobinamide (R07268, EC 2.5.1.17). Catalysed by cob(I)alamin adenosyltransferase: DEACI_1896, DEACI_1920, DEACI_2583.
Aminoimidazole ribotide => 5-Hydroxybenzimidazole. Aminoimidazole ribotide + S-Adenosyl-L-methionine + Reduced acceptor <=> 5-Hydroxybenzimidazole + 5'-Deoxyadenosine + L-Methionine + Formate + Ammonia + Orthophosphate + Acceptor (R11919, EC 4.1.99.23). Catalysed by 5-hydroxybenzimidazole synthase: DEACI_0774, DEACI_0775.

[Modules complete in this genome]
Heme biosynthesis, archaea, siroheme => heme (M00847)
